A KEGG organism pathway
Organism: Methylophaga pinxianii (Prokaryotes > Bacteria > other Gammaproteobacteria > Methylophaga)
Genes are placed on KEGG's reference pathway by orthology. The organism may not use every step.

Reactions
Geraniol => Geranial. Geraniol + NADP+ <=> Geranial + NADPH + H+ (R03581, EC 1.1.1.183). Catalysed by alcohol/geraniol dehydrogenase (NADP+): LGT42_010985.
Nerol => cis-Citral. Nerol + NADP+ <=> cis-Citral + NADPH + H+ (R08083, EC 1.1.1.183). Catalysed by alcohol/geraniol dehydrogenase (NADP+): LGT42_010985.

The pathway described above: Pinene, camphor and geraniol degradation - Methylophaga pinxianii
KEGG pathway mpin00907
Class: Metabolism > Metabolism of terpenoids and polyketides
